Organism: Chryseobacterium polytrichastri. Proteins placed by automatic annotation (unreviewed entries).

Sub-pathway: (S)-tetrahydrodipicolinate from L-aspartate
Step 1 of 4: homoserine dehydrogenase (EC 1.1.1.3). Genes: SAMN05444267_103413 (A0A1M7G045)
  L-homoserine + NAD(+) = L-aspartate 4-semialdehyde + NADH + H(+) [RHEA:15757]
  L-homoserine + NADP(+) = L-aspartate 4-semialdehyde + NADPH + H(+) [RHEA:15761]
Step 1 of 4: aspartate kinase (EC 2.7.2.4). Genes: SAMN05444267_104046 (A0A1M7HGS9)
  L-aspartate + ATP = 4-phospho-L-aspartate + ADP [RHEA:23776]
Step 1 of 4: aspartate kinase (EC 2.7.2.4); homoserine dehydrogenase (EC 1.1.1.3). Genes: SAMN05444267_10288 (A0A1M7EF08)
  L-aspartate + ATP = 4-phospho-L-aspartate + ADP [RHEA:23776]
  L-homoserine + NAD(+) = L-aspartate 4-semialdehyde + NADH + H(+) [RHEA:15757]
  L-homoserine + NADP(+) = L-aspartate 4-semialdehyde + NADPH + H(+) [RHEA:15761]
Step 2 of 4: aspartate-semialdehyde dehydrogenase (EC 1.2.1.11). Genes: asd (SAMN05444267_101060, A0A1M6X1G3)
  L-aspartate 4-semialdehyde + phosphate + NADP(+) = 4-phospho-L-aspartate + NADPH + H(+) [RHEA:24284]
Step 3 of 4: 4-hydroxy-tetrahydrodipicolinate synthase (EC 4.3.3.7). Genes: dapA (SAMN05444267_100985, A0A1M6WFJ0)
  L-aspartate 4-semialdehyde + pyruvate = (2S,4S)-4-hydroxy-2,3,4,5-tetrahydrodipicolinate + H2O + H(+) [RHEA:34171]
Step 4 of 4: 4-hydroxy-tetrahydrodipicolinate reductase (EC 1.17.1.8). Genes: dapB (SAMN05444267_103717, A0A1M7GNP7)
  (S)-2,3,4,5-tetrahydrodipicolinate + NADP(+) + H2O = (2S,4S)-4-hydroxy-2,3,4,5-tetrahydrodipicolinate + NADPH + H(+) [RHEA:35331]
  (S)-2,3,4,5-tetrahydrodipicolinate + NAD(+) + H2O = (2S,4S)-4-hydroxy-2,3,4,5-tetrahydrodipicolinate + NADH + H(+) [RHEA:35323]

Sub-pathway: DL-2,6-diaminopimelate from LL-2,6-diaminopimelate
Step 1 of 1: diaminopimelate epimerase (EC 5.1.1.7). Genes: dapF (SAMN05444267_1002154, A0A1M6R1G2)
  (2S,6S)-2,6-diaminopimelate = meso-2,6-diaminopimelate [RHEA:15393]

Sub-pathway: L-lysine from DL-2,6-diaminopimelate
Step 1 of 1: diaminopimelate decarboxylase (EC 4.1.1.20). Genes: lysA (SAMN05444267_103542, A0A1M7GB93)
  meso-2,6-diaminopimelate + H(+) = L-lysine + CO2 [RHEA:15101]

Pathway: L-lysine biosynthesis via DAP pathway (amino-acid biosynthesis) in Chryseobacterium polytrichastri.
